Target: Ppp4c
Organism: Mus musculus (translated from human by orthology)
Identifier: P97470
Protein name: Serine/threonine-protein phosphatase 4 catalytic subunit

Regulation collected from pathway and interaction resources:
1. Ppp4r3a activates Ppp4c [BioGRID, HINT, IntAct, SIGNOR, SPIKE, SignaLink3; PMID 21423269, 16085932, 17353931, 18614045, 18715871, 26496610, 27880917, 33961781, 16530049, 19156129, 20876121, 21071413, 23331499]
2. Signalling regulators without a cited paper, each activates Ppp4c: Tnf [Wang]
3. Binding partners, no direction known: Ccdc6 [HINT, HPRD, IntAct, SPIKE; PMID 17353931, 18715871, 19156129, 27880917, 33961781, 17145710]; Dhx38 [HINT, HPRD; PMID 18715871, 27880917, 33961781]; Igbp1 [HINT, HPRD, HuRI, InnateDB, IntAct, Lit-BM-17; PMID 16769727, 18614045, 18715871, 19156129, 26496610, 27880917, 33961781, 9647778, 32296183, 16085932]; Ppp2cb [HINT, IntAct, SPIKE; PMID 17353931, 26496610, 27880917, 33961781, 17145710]; Ppp2r1a [HINT, HPRD, IntAct, SPIKE; PMID 17353931, 18715871, 19156129, 27880917, 28330616, 33961781, 17145710]; Ppp2r5d [HINT, HPRD; PMID 18715871, 27880917, 33961781]; Ppp4r1 [HINT, HPRD, IntAct, SPIKE; PMID 17353931, 18614045, 18715871, 26496610, 27880917, 33961781, 10026142, 16085932, 17145710]; Ppp4r2 [HINT, HPRD, IntAct, SPIKE; PMID 10769191, 16085932, 17353931, 18614045, 18715871, 19156129, 26496610, 27880917, 28330616, 33961781, 12668731, 17145710]; Ppp4r3b [HINT, HPRD, IntAct, SPIKE; PMID 17353931, 18614045, 18715871, 27880917, 33961781, 16085932]; Ppp4r4 [HINT, HPRD, IntAct, SPIKE; PMID 18715871, 27880917, 33961781, 28514442, 14681455]; Rel [HPRD, Lit-BM-17; PMID 9837938]; Tiprl [HINT, IntAct, SPIKE; PMID 16085932, 17353931, 17384681, 18614045, 27880917, 17145710]; Traf6 [HPRD, Lit-BM-17; PMID 18634786]